Coenzyme A biosynthesis in Nocardioides euryhalodurans

Class: Cofactor biosynthesis. Proteins placed by automatic annotation (unreviewed entries).

Sub-pathway: CoA from (R)-pantothenate
Step 1 of 5: pantothenate kinase (EC 2.7.1.33). Genes: coaA (EXE57_15860, A0A4P7GND4), coaX (EXE57_09905, A0A4P7GQ90)
  (R)-pantothenate + ATP = (R)-4'-phosphopantothenate + ADP + H(+) [RHEA:16373]
Step 3 of 5: phosphopantothenoylcysteine decarboxylase (EC 4.1.1.36); phosphopantothenate--cysteine ligase (CTP) (EC 6.3.2.5). Genes: coaBC (EXE57_02930, A0A4P7GI47)
  N-[(R)-4-phosphopantothenoyl]-L-cysteine + H(+) = (R)-4'-phosphopantetheine + CO2 [RHEA:16793]
  (R)-4'-phosphopantothenate + L-cysteine + CTP = N-[(R)-4-phosphopantothenoyl]-L-cysteine + CMP + diphosphate + H(+) [RHEA:19397]
Step 4 of 5: pantetheine-phosphate adenylyltransferase (EC 2.7.7.3). Genes: coaD (EXE57_18495, A0A4P7GQD7)
  (R)-4'-phosphopantetheine + ATP + H(+) = 3'-dephospho-CoA + diphosphate [RHEA:19801]
Step 5 of 5: dephospho-CoA kinase (EC 2.7.1.24). Genes: coaE (EXE57_00455, A0A4P7GGZ2)
  3'-dephospho-CoA + ATP = ADP + CoA + H(+) [RHEA:18245]
